L-arginine biosynthesis in Luteibacter anthropi

Class: Amino-acid biosynthesis. Proteins placed by automatic annotation (unreviewed entries).

Sub-pathway: N(2)-acetyl-L-ornithine from L-glutamate
Step 2 of 4: acetylglutamate kinase (EC 2.7.2.8). Genes: HBF25_14225 (A0A7X5UC52)
  N-acetyl-L-glutamate + ATP = N-acetyl-L-glutamyl 5-phosphate + ADP [RHEA:14629]
Step 3 of 4: N-acetyl-gamma-glutamyl-phosphate reductase (EC 1.2.1.38). Genes: argC (HBF25_14230, A0A7X5UC01)
  N-acetyl-L-glutamate 5-semialdehyde + phosphate + NADP(+) = N-acetyl-L-glutamyl 5-phosphate + NADPH + H(+) [RHEA:21588]
Step 4 of 4: acetylornithine transaminase (EC 2.6.1.11). Genes: argD (HBF25_19790, A0A7X5UEB0)
  N(2)-acetyl-L-ornithine + 2-oxoglutarate = N-acetyl-L-glutamate 5-semialdehyde + L-glutamate [RHEA:18049]

Sub-pathway: carbamoyl phosphate from bicarbonate
Step 1 of 1: carbamoyl-phosphate synthase (glutamine-hydrolyzing) (EC 6.3.5.5). Genes: carA (HBF25_05315, A0A7X5ZHJ8)
  hydrogencarbonate + L-glutamine + 2 ATP + H2O = carbamoyl phosphate + L-glutamate + 2 ADP + phosphate + 2 H(+) [RHEA:18633]
  L-glutamine + H2O = L-glutamate + NH4(+) [RHEA:15889]
Step 1 of 1: carbamoyl-phosphate synthase (glutamine-hydrolyzing) (EC 6.3.5.5); carbamoyl-phosphate synthase (ammonia) (EC 6.3.4.16). Genes: carB (HBF25_05310, A0A7X5ZHP6)
  hydrogencarbonate + L-glutamine + 2 ATP + H2O = carbamoyl phosphate + L-glutamate + 2 ADP + phosphate + 2 H(+) [RHEA:18633]
  hydrogencarbonate + NH4(+) + 2 ATP = carbamoyl phosphate + 2 ADP + phosphate + 2 H(+) [RHEA:18029]

Sub-pathway: L-arginine from L-ornithine and carbamoyl phosphate
Step 3 of 3: argininosuccinate lyase (EC 4.3.2.1). Genes: HBF25_14235 (A0A7X5UBT2)
  2-(N(omega)-L-arginino)succinate = fumarate + L-arginine [RHEA:24020]

Not placed at a step:
Member: N-acetylornithine carbamoyltransferase (EC 2.1.3.9). Genes: argF' (HBF25_14210, A0A7X5ZJA1)
  N(2)-acetyl-L-ornithine + carbamoyl phosphate = N(2)-acetyl-L-citrulline + phosphate + H(+) [RHEA:18609]
Member. Genes: argE' (HBF25_14220, A0A7X5ZJ42)
  N(2)-acetyl-L-citrulline + H2O = L-citrulline + acetate [RHEA:61092]
Other members. Genes: HBF25_14215 (A0A7X5ZJA8)
